Pathway: Bladder cancer - Pongo abelii (Sumatran orangutan)
KEGG pathway pon05219
Organism: Pongo abelii (Sumatran orangutan) (Eukaryotes > Animals > Mammals > Primates)
Genes are placed on KEGG's reference pathway by orthology. The organism may not use every step.
Class: Human Diseases > Cancer: specific types

The urothelium covers the luminal surface of almost the entire urinary tract, extending from the renal pelvis, through the ureter and bladder, to the proximal urethra. The majority of urothelial carcinoma are bladder carcinomas, and urothelial carcinomas of the renal pelvis and ureter account for only approximately 7% of the total. Urothelial tumours arise and evolve through divergent phenotypic pathways. Some tumours progress from urothelial hyperplasia to low-grade non-invasive superficial papillary tumours. More aggressive variants arise either from flat, high-grade carcinoma in situ (CIS) and progress to invasive tumours, or they arise de novo as invasive tumours. Low-grade papillary tumors frequently show a constitutive activation of the receptor tyrosine kinase-Ras pathway, exhibiting activating mutations in the HRAS and fibroblast growth factor receptor 3 (FGFR3) genes. In contrast, CIS and invasive tumors frequently show alterations in the TP53 and RB genes and pathways. Invasion and metastases are promoted by several factors that alter the tumour microenvironment, including the aberrant expression of E-cadherins (E-cad), matrix metalloproteinases (MMPs), angiogenic factors such as vascular endothelial growth factor (VEGF).

[Interactions and regulation (reference wiring, genes placed by orthology)]
- HRAS activates BRAF/RAF1/ARAF.
- BRAF/RAF1/ARAF activates MAP2K1/MAP2K2 by phosphorylation.
- MAP2K1/MAP2K2 activates MAPK1/MAPK3 by phosphorylation.
- MAPK1/MAPK3 activates RPS6KA5 by phosphorylation.
- FGFR3 acts indirectly on HRAS/KRAS/NRAS.
- HRAS/KRAS/NRAS activates BRAF/RAF1/ARAF.
- RASSF1 has lost its interaction with HRAS/KRAS/NRAS.
- DAPK3/DAPK1/DAPK2 has lost its interaction with MAPK1/MAPK3.
- CDKN2A has lost its interaction with MDM2.
- MDM2 inhibits TP53.
- CDKN1A has lost its interaction with the complex of CDK4 + CCND1.
- The complex of CDK4 + CCND1 phosphorylates RB1.
- CDKN2A has lost its interaction with the complex of CDK4 + CCND1.
- E2F1/E2F2/E2F3 dissociates from RB1.
- EGF activates ERBB2 and EGFR.

[Genes]
- TYMP (100443853): thymidine phosphorylase isoform X1 [K00758; EC 2.4.2.4]
- MMP1 (100459931): interstitial collagenase [K01388; EC 3.4.24.7]
- MMP2 (100451667): 72 kDa type IV collagenase [K01398; EC 3.4.24.24]
- MMP9 (100455867): LOW QUALITY PROTEIN: matrix metalloproteinase-9 [K01403; EC 3.4.24.35]
- CDK4 (100443314): cyclin-dependent kinase 4 [K02089; EC 2.7.11.22]
- HRAS (100459427): GTPase HRas isoform X1 [K02833]
- EGF (100455021): pro-epidermal growth factor isoform X10 [K04357]
- EGFR (100459280): epidermal growth factor receptor isoform X1 [K04361; EC 2.7.10.1]
- BRAF (100442288): serine/threonine-protein kinase B-raf isoform X6 [K04365; EC 2.7.11.1]
- RAF1 (100173732): RAF proto-oncogene serine/threonine-protein kinase [K04366; EC 2.7.11.1]
- MAP2K1 (100446021): dual specificity mitogen-activated protein kinase kinase 1 [K04368; EC 2.7.12.2]
- MAP2K2 (100450988): dual specificity mitogen-activated protein kinase kinase 2 isoform X1 [K04369; EC 2.7.12.2]
- MAPK1 (100169740): mitogen-activated protein kinase 1 [K04371; EC 2.7.11.24]
- MAPK3 (100431824): mitogen-activated protein kinase 3 [K04371; EC 2.7.11.24]
- MYC (100456735): myc proto-oncogene protein [K04377]
- RPS6KA5 (100173967): ribosomal protein S6 kinase alpha-5 [K04445; EC 2.7.11.1]
- TP53 (100435218): cellular tumor antigen p53 [K04451]
- CCND1 (100171625): G1/S-specific cyclin-D1 [K04503]
- ERBB2 (100450307): receptor tyrosine-protein kinase erbB-2 isoform X2 [K05083; EC 2.7.10.1]
- FGFR3 (100433126): fibroblast growth factor receptor 3 isoform X4 [K05094; EC 2.7.10.1]
- VEGFA (100448769): vascular endothelial growth factor A, long form isoform X1 [K05448]
- CDH1 (100174439): cadherin-1 precursor [K05689]
- SRC (100436498): proto-oncogene tyrosine-protein kinase Src isoform X1 [K05704; EC 2.7.10.2]
- RB1 (100462155): retinoblastoma-associated protein isoform X1 [K06618]
- E2F1 (100435851): transcription factor E2F1 [K06620, K17454]
- E2F3 (100448297): transcription factor E2F3 isoform X1 [K06620]
- CDKN2A (100461015): cyclin-dependent kinase inhibitor 2A isoform X3 [K06621]
- CDKN1A (100453682): cyclin-dependent kinase inhibitor 1 isoform X2 [K06625]
- MDM2 (100171532): E3 ubiquitin-protein ligase Mdm2 [K06643; EC 2.3.2.27]
- KRAS (100462513): GTPase KRas isoform X1 [K07827]
- NRAS (100174317): GTPase NRas [K07828]
- HBEGF (100437870): proheparin-binding EGF-like growth factor [K08523]
- DAPK3 (100440287): death-associated protein kinase 3 [K08803; EC 2.7.11.1]
- DAPK1 (100448934): death-associated protein kinase 1 [K08803; EC 2.7.11.1]
- DAPK2 (100455827): death-associated protein kinase 2 isoform X1 [K08803; EC 2.7.11.1]
- ARAF (100431871): serine/threonine-protein kinase A-Raf isoform X2 [K08845; EC 2.7.11.1]
- E2F2 (100458002): transcription factor E2F2 isoform X1 [K09389]
- RASSF1 (103888520): ras association domain-containing protein 1 isoform X3 [K09850]
- CXCL8 (100437111): interleukin-8 [K10030]
- 100437488: LOW QUALITY PROTEIN: interleukin-8 [K10030]
- 112128505: interleukin-8 [K10030]
- THBS1 (100453386): thrombospondin-1 isoform X2 [K16857]
- UPK3A (100447798): uroplakin-3a [K19520]
